# Lipoic acid metabolism - Aliiroseovarius crassostreae
KEGG pathway acro00785
Organism: Aliiroseovarius crassostreae (Prokaryotes > Bacteria > Alphaproteobacteria > Aliiroseovarius)
Derived from the reference map by orthology, which does not show that the pathway is active here.
Class: Metabolism > Metabolism of cofactors and vitamins

Pyruvate oxidation, pyruvate => acetyl-CoA (module M00307, complete in this genome):
(1) Pyruvate + Thiamin diphosphate => 2-(alpha-Hydroxyethyl)thiamine diphosphate. Pyruvate + Thiamin diphosphate <=> 2-(alpha-Hydroxyethyl)thiamine diphosphate + CO2 (R00014, EC 1.2.4.1). Catalysed by pyruvate dehydrogenase E1 component subunit alpha: pdhA (K3J57_05225); pyruvate dehydrogenase E1 component subunit beta: K3J57_05220; pyruvate dehydrogenase E1 component: K3J57_14425.
(2) 2-(alpha-Hydroxyethyl)thiamine diphosphate + Enzyme N6-(lipoyl)lysine <=> [Dihydrolipoyllysine-residue acetyltransferase] S-acetyldihydrolipoyllysine + Thiamin diphosphate (R03270, EC 1.2.4.1). Catalysed by pyruvate dehydrogenase E1 component subunit alpha: pdhA; pyruvate dehydrogenase E1 component subunit beta: K3J57_05220; pyruvate dehydrogenase E1 component: K3J57_14425.
(3) [Dihydrolipoyllysine-residue acetyltransferase] S-acetyldihydrolipoyllysine => Acetyl-CoA + Enzyme N6-(dihydrolipoyl)lysine. Acetyl-CoA + Enzyme N6-(dihydrolipoyl)lysine <=> CoA + [Dihydrolipoyllysine-residue acetyltransferase] S-acetyldihydrolipoyllysine (R02569, EC 2.3.1.12). Catalysed by pyruvate dehydrogenase E2 component (dihydrolipoyllysine-residue acetyltransferase): K3J57_05215.
  Alternative to steps 1-3: Pyruvate => Acetyl-CoA. Pyruvate + CoA + NAD+ <=> Acetyl-CoA + CO2 + NADH + H+ (R00209, EC 1.2.1.104). Catalysed by pyruvate dehydrogenase E1 component subunit alpha: pdhA; pyruvate dehydrogenase E1 component subunit beta: K3J57_05220; pyruvate dehydrogenase E1 component: K3J57_14425; dihydrolipoyl dehydrogenase: lpdA (K3J57_02845), lpdA (K3J57_07580); pyruvate dehydrogenase E2 component (dihydrolipoyllysine-residue acetyltransferase): K3J57_05215.
(4) Enzyme N6-(dihydrolipoyl)lysine <=> Enzyme N6-(lipoyl)lysine. Enzyme N6-(dihydrolipoyl)lysine + NAD+ <=> Enzyme N6-(lipoyl)lysine + NADH + H+ (R07618, EC 1.8.1.4). Catalysed by dihydrolipoyl dehydrogenase: lpdA.

Lipoic acid biosynthesis, plants and bacteria, octanoyl-ACP => dihydrolipoyl-E2/H (module M00881, complete in this genome):
(1) Octanoyl-[acp] => [Lipoyl-carrier protein E2]-N6-octanoyl-L-lysine. Octanoyl-[acp] + Lipoyl-carrier protein E2 <=> [Lipoyl-carrier protein E2]-N6-octanoyl-L-lysine + Acyl-carrier protein (R12427, EC 2.3.1.181). Catalysed by lipoyl(octanoyl) transferase: lipB (K3J57_10055).
(2) [Lipoyl-carrier protein E2]-N6-octanoyl-L-lysine => Enzyme N6-(dihydrolipoyl)lysine. [Lipoyl-carrier protein E2]-N6-octanoyl-L-lysine + [Fe-S] cluster scaffold protein carrying a [4Fe-4S]2+ cluster + 2 S-Adenosyl-L-methionine + 2 Reduced [2Fe-2S] ferredoxin + 8 H+ <=> Enzyme N6-(dihydrolipoyl)lysine + [Fe-S] cluster scaffold protein + 2 Hydrogen sulfide + 4 Fe2+ + 2 L-Methionine + 2 5'-Deoxyadenosine + 2 Oxidized [2Fe-2S] ferredoxin (R12423, EC 2.8.1.8). Catalysed by lipoyl synthase: lipA (K3J57_06220).
(3) From the substrate of step 1: Octanoyl-[acp] => [Glycine cleavage system H]-N6-octanoyl-L-lysine. Octanoyl-[acp] + Glycine cleavage system H <=> [Glycine cleavage system H]-N6-octanoyl-L-lysine + Acyl-carrier protein (R12428, EC 2.3.1.181). Catalysed by lipoyl(octanoyl) transferase: lipB.
(4) [Glycine cleavage system H]-N6-octanoyl-L-lysine => Dihydrolipoylprotein. [Glycine cleavage system H]-N6-octanoyl-L-lysine + [Fe-S] cluster scaffold protein carrying a [4Fe-4S]2+ cluster + 2 S-Adenosyl-L-methionine + 2 Reduced [2Fe-2S] ferredoxin + 8 H+ <=> Dihydrolipoylprotein + [Fe-S] cluster scaffold protein + 2 Hydrogen sulfide + 4 Fe2+ + 2 L-Methionine + 2 5'-Deoxyadenosine + 2 Oxidized [2Fe-2S] ferredoxin (R12424, EC 2.8.1.8). Catalysed by lipoyl synthase: lipA.

Glycine cleavage system (module M00621, complete in this genome):
(1) Glycine + Lipoylprotein <=> [Protein]-S8-aminomethyldihydrolipoyllysine + CO2 (R03425, EC 1.4.4.2). Catalysed by glycine cleavage system P protein (glycine dehydrogenase): gcvP (K3J57_15735).
(2) [Protein]-S8-aminomethyldihydrolipoyllysine + Tetrahydrofolate <=> Dihydrolipoylprotein + 5,10-Methylenetetrahydrofolate + Ammonia (R04125, EC 2.1.2.10). Catalysed by glycine cleavage system T protein (aminomethyltransferase): gcvT (K3J57_15725).
(3) Dihydrolipoylprotein <=> Lipoylprotein. Dihydrolipoylprotein + NAD+ <=> Lipoylprotein + NADH + H+ (R03815, EC 1.8.1.4). Catalysed by dihydrolipoyl dehydrogenase: lpdA.
(4) From the substrate of step 2: Glycine + Tetrahydrofolate => Ammonia + 5,10-Methylenetetrahydrofolate. Glycine + Tetrahydrofolate + NAD+ <=> 5,10-Methylenetetrahydrofolate + Ammonia + CO2 + NADH + H+ (R01221, EC 1.4.1.27). Catalysed by glycine cleavage system P protein (glycine dehydrogenase): gcvP; dihydrolipoyl dehydrogenase: lpdA; glycine cleavage system T protein (aminomethyltransferase): gcvT; glycine cleavage system H protein: gcvH (K3J57_02420), gcvH (K3J57_15730).

Further reactions:
  2-Oxoglutarate + Thiamin diphosphate => 3-Carboxy-1-hydroxypropyl-ThPP. 2-Oxoglutarate + Thiamin diphosphate <=> 3-Carboxy-1-hydroxypropyl-ThPP + CO2 (R00621, EC 1.2.4.2). Catalysed by 2-oxoglutarate dehydrogenase E1 component: K3J57_02830.
  3-Carboxy-1-hydroxypropyl-ThPP + Enzyme N6-(lipoyl)lysine <=> [Dihydrolipoyllysine-residue succinyltransferase] S-succinyldihydrolipoyllysine + Thiamin diphosphate (R03316, EC 1.2.4.2). Catalysed by 2-oxoglutarate dehydrogenase E1 component: K3J57_02830.
  Links Thiamin diphosphate + 3-Methyl-2-oxobutanoic acid and 2-Methyl-1-hydroxypropyl-ThPP. 3-Methyl-2-oxobutanoic acid + Thiamin diphosphate <=> 2-Methyl-1-hydroxypropyl-ThPP + CO2 (R07599, EC 1.2.4.4). Catalysed by 2-oxoisovalerate dehydrogenase E1 component: K3J57_03570.
  Links 2-Methyl-1-hydroxypropyl-ThPP + Enzyme N6-(lipoyl)lysine and Thiamin diphosphate + [Dihydrolipoyllysine-residue (2-methylpropanoyl)transferase] S-(2-methylpropanoyl)dihydrolipoyllysine. 2-Methyl-1-hydroxypropyl-ThPP + Enzyme N6-(lipoyl)lysine <=> [Dihydrolipoyllysine-residue (2-methylpropanoyl)transferase] S-(2-methylpropanoyl)dihydrolipoyllysine + Thiamin diphosphate (R07600, EC 1.2.4.4). Catalysed by 2-oxoisovalerate dehydrogenase E1 component: K3J57_03570.
  Links Thiamin diphosphate + 4-Methyl-2-oxopentanoate and 3-Methyl-1-hydroxybutyl-ThPP. 4-Methyl-2-oxopentanoate + Thiamin diphosphate <=> 3-Methyl-1-hydroxybutyl-ThPP + CO2 (R07601, EC 1.2.4.4). Catalysed by 2-oxoisovalerate dehydrogenase E1 component: K3J57_03570.
  Links 3-Methyl-1-hydroxybutyl-ThPP + Enzyme N6-(lipoyl)lysine and Thiamin diphosphate + [Dihydrolipoyllysine-residue (2-methylpropanoyl)transferase] S-(3-methylbutanoyl)dihydrolipoyllysine. 3-Methyl-1-hydroxybutyl-ThPP + Enzyme N6-(lipoyl)lysine <=> [Dihydrolipoyllysine-residue (2-methylpropanoyl)transferase] S-(3-methylbutanoyl)dihydrolipoyllysine + Thiamin diphosphate (R07602, EC 1.2.4.4). Catalysed by 2-oxoisovalerate dehydrogenase E1 component: K3J57_03570.
  Links Thiamin diphosphate + (S)-3-Methyl-2-oxopentanoic acid and 2-Methyl-1-hydroxybutyl-ThPP. (S)-3-Methyl-2-oxopentanoic acid + Thiamin diphosphate <=> 2-Methyl-1-hydroxybutyl-ThPP + CO2 (R07603, EC 1.2.4.4). Catalysed by 2-oxoisovalerate dehydrogenase E1 component: K3J57_03570.
  Links 2-Methyl-1-hydroxybutyl-ThPP + Enzyme N6-(lipoyl)lysine and Thiamin diphosphate + [Dihydrolipoyllysine-residue (2-methylpropanoyl)transferase] S-(2-methylbutanoyl)dihydrolipoyllysine. 2-Methyl-1-hydroxybutyl-ThPP + Enzyme N6-(lipoyl)lysine <=> [Dihydrolipoyllysine-residue (2-methylpropanoyl)transferase] S-(2-methylbutanoyl)dihydrolipoyllysine + Thiamin diphosphate (R07604, EC 1.2.4.4). Catalysed by 2-oxoisovalerate dehydrogenase E1 component: K3J57_03570.
  [Dihydrolipoyllysine-residue succinyltransferase] S-glutaryldihydrolipoyllysine => Enzyme N6-(dihydrolipoyl)lysine + Glutaryl-CoA. Glutaryl-CoA + Enzyme N6-(dihydrolipoyl)lysine <=> CoA + [Dihydrolipoyllysine-residue succinyltransferase] S-glutaryldihydrolipoyllysine (R02571, EC 2.3.1.61). Catalysed by 2-oxoglutarate dehydrogenase E2 component (dihydrolipoamide succinyltransferase): odhB (K3J57_02835).
  [Dihydrolipoyllysine-residue succinyltransferase] S-succinyldihydrolipoyllysine => Succinyl-CoA + Enzyme N6-(dihydrolipoyl)lysine. Succinyl-CoA + Enzyme N6-(dihydrolipoyl)lysine <=> CoA + [Dihydrolipoyllysine-residue succinyltransferase] S-succinyldihydrolipoyllysine (R02570, EC 2.3.1.61). Catalysed by 2-oxoglutarate dehydrogenase E2 component (dihydrolipoamide succinyltransferase): odhB.

Modules complete in this genome:
  Glycine cleavage system (M00621)
  Pyruvate oxidation, pyruvate => acetyl-CoA (M00307)
  Lipoic acid biosynthesis, plants and bacteria, octanoyl-ACP => dihydrolipoyl-E2/H (M00881)
